EMBL GEMs Lactococcus piscium MKFS47: Alanine and Aspartate Metabolism
Organism: Lactococcus piscium MKFS47
6 reactions and 8 genes.
The model file names no subsystems; reactions are grouped by the subsystem or pathway that their identifiers have in BiGG, VMH, KEGG or MetaCyc, so a group may be only a fragment of its pathway.

1. Alanine racemase, EC 5.1.1.1
   L-Alanine ⇌ D-Alanine  (cytosol)
   Genes: WP_047915305.1

2. L-alanine transaminase, EC 2.6.1.2
   2-Oxoglutarate + L-Alanine ⇌ L-Glutamate + Pyruvate  (cytosol)
   Genes: WP_047916401.1 or WP_082095383.1

3. Aspartate transaminase, EC 2.6.1.1
   2-Oxoglutarate + L-Aspartate ⇌ L-Glutamate + Oxaloacetate  (cytosol)
   Genes: WP_047915074.1 or WP_047915080.1 or WP_047916401.1

4. L-asparaginase, EC 3.5.1.38
   L-Asparagine + H2O → L-Aspartate + Ammonium  (cytosol)
   Genes: WP_047915981.1

5. Asparagine synthase (glutamine-hydrolysing), EC 6.3.5.4
   L-Aspartate + ATP + L-Glutamine + H2O → AMP + L-Asparagine + L-Glutamate + H+ + Diphosphate  (cytosol)
   Genes: WP_047915816.1

6. L-aspartase, EC 4.3.1.1
   L-Aspartate → Fumarate + Ammonium  (cytosol)
   Genes: WP_047916214.1